Protein biosynthesis > translation initiation > Pre-Initiation Complex (PIC) module > eIF2 Met-tRNA binding factor activity > eIF2-GDP recycling complex (eIF2B) > component eIF2B-epsilon
Coffea canephora, MapMan bin assignment (PLAZA 5.0)

Identifier: 17.4.1.2.3.5
Parent bin: Protein biosynthesis > translation initiation > Pre-Initiation Complex (PIC) module > eIF2 Met-tRNA binding factor activity > eIF2-GDP recycling complex (eIF2B)

Genes assigned to this bin (1):
- Cc02_g32210
